Ectoine biosynthesis in Actinokineospora alba

Class: Amine and polyamine biosynthesis. Proteins placed by automatic annotation (unreviewed entries).

Sub-pathway: L-ectoine from L-aspartate 4-semialdehyde
Step 1 of 3: diaminobutyrate--2-oxoglutarate transaminase (EC 2.6.1.76). Genes: SAMN05192558_10940 (A0A1H0SRL7)
  L-2,4-diaminobutanoate + 2-oxoglutarate = L-aspartate 4-semialdehyde + L-glutamate [RHEA:11160]
Step 2 of 3: diaminobutyrate acetyltransferase (EC 2.3.1.178). Genes: ectA (SAMN05192558_10941, A0A1H0SQU1)
  L-2,4-diaminobutanoate + acetyl-CoA = (2S)-4-acetamido-2-aminobutanoate + CoA + H(+) [RHEA:16901]
Step 3 of 3: ectoine synthase (EC 4.2.1.108). Genes: SAMN05192558_10249 (A0A1H0HBH6), SAMN05192558_104452 (A0A1H0M7V2), SAMN05192558_107324 (A0A1H0R6R3), ectC (SAMN05192558_10939, A0A1H0SRK0)
  (2S)-4-acetamido-2-aminobutanoate = L-ectoine + H2O [RHEA:17281]
